L-lysine biosynthesis via DAP pathway in Maribacter aurantiacus

Class: Amino-acid biosynthesis. Proteins placed by automatic annotation (unreviewed entries).

Sub-pathway: (S)-tetrahydrodipicolinate from L-aspartate
Step 1 of 4: aspartate kinase (EC 2.7.2.4). Genes: FEK29_08030 (A0A5R8M767)
  L-aspartate + ATP = 4-phospho-L-aspartate + ADP [RHEA:23776]
Step 1 of 4: aspartate kinase (EC 2.7.2.4); homoserine dehydrogenase (EC 1.1.1.3). Genes: thrA (FEK29_16950, A0A5R8LUV2), thrA (FEK29_11785, A0A5R8M4I3)
  L-aspartate + ATP = 4-phospho-L-aspartate + ADP [RHEA:23776]
  L-homoserine + NADP(+) = L-aspartate 4-semialdehyde + NADPH + H(+) [RHEA:15761]
  L-homoserine + NAD(+) = L-aspartate 4-semialdehyde + NADH + H(+) [RHEA:15757]
Step 2 of 4: aspartate-semialdehyde dehydrogenase (EC 1.2.1.11). Genes: asd (FEK29_02175, A0A5R8MAM0)
  L-aspartate 4-semialdehyde + phosphate + NADP(+) = 4-phospho-L-aspartate + NADPH + H(+) [RHEA:24284]
Step 3 of 4: 4-hydroxy-tetrahydrodipicolinate synthase (EC 4.3.3.7). Genes: dapA (FEK29_09290, A0A5R8M5V6)
  L-aspartate 4-semialdehyde + pyruvate = (2S,4S)-4-hydroxy-2,3,4,5-tetrahydrodipicolinate + H2O + H(+) [RHEA:34171]
Step 4 of 4: 4-hydroxy-tetrahydrodipicolinate reductase (EC 1.17.1.8). Genes: dapB (FEK29_15845, A0A5R8LY06)
  (S)-2,3,4,5-tetrahydrodipicolinate + NADP(+) + H2O = (2S,4S)-4-hydroxy-2,3,4,5-tetrahydrodipicolinate + NADPH + H(+) [RHEA:35331]
  (S)-2,3,4,5-tetrahydrodipicolinate + NAD(+) + H2O = (2S,4S)-4-hydroxy-2,3,4,5-tetrahydrodipicolinate + NADH + H(+) [RHEA:35323]

Sub-pathway: DL-2,6-diaminopimelate from LL-2,6-diaminopimelate
Step 1 of 1: diaminopimelate epimerase (EC 5.1.1.7). Genes: dapF (FEK29_13155, A0A5R8M5H1)
  (2S,6S)-2,6-diaminopimelate = meso-2,6-diaminopimelate [RHEA:15393]

Sub-pathway: L-lysine from DL-2,6-diaminopimelate
Step 1 of 1: diaminopimelate decarboxylase (EC 4.1.1.20). Genes: lysA (FEK29_06240, A0A5R8M817)
  meso-2,6-diaminopimelate + H(+) = L-lysine + CO2 [RHEA:15101]
